L-tryptophan biosynthesis in Paenibacillus spiritus

Class: Amino-acid biosynthesis. Proteins placed by automatic annotation (unreviewed entries).

Sub-pathway: L-tryptophan from chorismate
Step 1 of 5: anthranilate synthase (EC 4.1.3.27). Genes: trpE (F4V43_04600, A0A5J5GFI7)
  chorismate + L-glutamine = anthranilate + pyruvate + L-glutamate + H(+) [RHEA:21732]
Step 2 of 5: anthranilate phosphoribosyltransferase (EC 2.4.2.18). Genes: trpD (F4V43_04605, A0A5J5GDJ5)
  N-(5-phospho-beta-D-ribosyl)anthranilate + diphosphate = 5-phospho-alpha-D-ribose 1-diphosphate + anthranilate [RHEA:11768]
Step 3 of 5: phosphoribosylanthranilate isomerase (EC 5.3.1.24). Genes: trpF (F4V43_04615, A0A5J5GDY0)
  N-(5-phospho-beta-D-ribosyl)anthranilate = 1-(2-carboxyphenylamino)-1-deoxy-D-ribulose 5-phosphate [RHEA:21540]
Step 4 of 5: indole-3-glycerol-phosphate synthase (EC 4.1.1.48). Genes: trpC (F4V43_04610, A0A5J5GDH5)
  1-(2-carboxyphenylamino)-1-deoxy-D-ribulose 5-phosphate + H(+) = (1S,2R)-1-C-(indol-3-yl)glycerol 3-phosphate + CO2 + H2O [RHEA:23476]
Step 5 of 5: tryptophan synthase (EC 4.2.1.20). Genes: trpA (F4V43_04625, A0A5J5GDH8), trpB (F4V43_04620, A0A5J5GEF4)
  (1S,2R)-1-C-(indol-3-yl)glycerol 3-phosphate + L-serine = D-glyceraldehyde 3-phosphate + L-tryptophan + H2O [RHEA:10532]
